Pathway: Atrazine degradation - Mycolicibacterium senegalense
KEGG pathway msen00791
Organism: Mycolicibacterium senegalense (Prokaryotes > Bacteria > Actinomycetota > Mycolicibacterium)
Projected from a reference pathway through KEGG orthologs, so not all of it need apply to this organism.
Class: Metabolism > Xenobiotics biodegradation and metabolism

[Reactions]
  Urea => CO2. Urea + H2O <=> CO2 + 2 Ammonia (R00131, EC 3.5.1.5). Catalysed by urease subunit alpha: K3U95_13950; urease subunit beta: K3U95_13955; urease subunit gamma: K3U95_13960.
  Urea => Urea-1-carboxylate. ATP + Urea + HCO3- <=> ADP + Orthophosphate + Urea-1-carboxylate (R00774, EC 6.3.4.6). Catalysed by urea/guanidine carboxylase: K3U95_19345.
  Urea-1-carboxylate => CO2. Urea-1-carboxylate + H2O <=> 2 CO2 + 2 Ammonia (R00005, EC 3.5.1.54). Catalysed by allophanate hydrolase: atzF (K3U95_19340).
  Urea => HCO3-. Urea + 2 H2O <=> HCO3- + 2 Ammonia (R13420, EC 3.5.1.5). Catalysed by urease subunit alpha: K3U95_13950; urease subunit beta: K3U95_13955; urease subunit gamma: K3U95_13960.
  Biuret => Urea-1-carboxylate. Biuret + H2O <=> Urea-1-carboxylate + Ammonia (R05563, EC 3.5.1.84). Catalysed by biuret amidohydrolase: K3U95_26845.
  ATP + Guanidine + HCO3- <=> ADP + Orthophosphate + Carboxyguanidine (R13626, EC 6.3.4.26). Catalysed by urea/guanidine carboxylase: K3U95_19345.
